MapMan bin: Coenzyme metabolism > tetrahydrofolate metabolism > tetrahydrofolate (THF) interconversions > 5,10-methylene-THF reductase
Species: Utricularia gibba
Database: MapMan bin assignment (PLAZA 5.0)
Identifier: 7.5.7.4
Parent bin: Coenzyme metabolism > tetrahydrofolate metabolism > tetrahydrofolate (THF) interconversions

Genes assigned to this bin (1):
- unitig_27.g25139
